A KEGG organism pathway
Organism: Vibrio aquimaris (Prokaryotes > Bacteria > other Gammaproteobacteria > Vibrio)
The steps and any description are KEGG's general ones. This genome's genes are matched to them by orthology.
Only part of this genome's gene assignments is listed here.

Reaction sequence 1 (genes listed for only part of it):
(1) Triacylglycerol => 1,2-Diacyl-sn-glycerol. Triacylglycerol + H2O <=> 1,2-Diacyl-sn-glycerol + Fatty acid (R02250, EC 3.1.1.3). Catalysed by triacylglycerol lipase: lip (FIV01_06220), FIV01_08930.
(2) 1,2-Diacyl-sn-glycerol => 1-Acylglycerol. 1,2-Diacyl-sn-glycerol + H2O <=> 1-Acylglycerol + Fatty acid (R02687, EC 3.1.1.3). Catalysed by triacylglycerol lipase: lip, FIV01_08930.
(3) 1-Acylglycerol => Glycerol. Reaction R01351.

Further reactions:
  sn-Glycerol 3-phosphate => 1-Acyl-sn-glycerol 3-phosphate. sn-Glycerol 3-phosphate + Acyl-CoA <=> 1-Acyl-sn-glycerol 3-phosphate + CoA (R00851, EC 2.3.1.15). Catalysed by glycerol-3-phosphate O-acyltransferase: plsB (FIV01_13780).
  1-Acyl-sn-glycerol 3-phosphate => Phosphatidate. Phosphatidate + CoA <=> 1-Acyl-sn-glycerol 3-phosphate + Acyl-CoA (R02241, EC 2.3.1.51). Catalysed by 1-acyl-sn-glycerol-3-phosphate acyltransferase: plsC1 (FIV01_03205), plsC2 (FIV01_12910).
  Glycerol => sn-Glycerol 3-phosphate. ATP + Glycerol <=> ADP + sn-Glycerol 3-phosphate (R00847, EC 2.7.1.30). Catalysed by glycerol kinase: glpK (FIV01_16330).
  Acyl phosphate + sn-Glycerol 3-phosphate => 1-Acyl-sn-glycerol 3-phosphate. Acyl phosphate + sn-Glycerol 3-phosphate <=> 1-Acyl-sn-glycerol 3-phosphate + Orthophosphate (R12241, EC 2.3.1.275). Catalysed by acyl phosphate:glycerol-3-phosphate acyltransferase: plsY (FIV01_12490).
  1,2-Diacyl-sn-glycerol => Phosphatidate. ATP + 1,2-Diacyl-sn-glycerol <=> ADP + Phosphatidate (R02240, EC 2.7.1.107). Catalysed by diacylglycerol kinase (ATP): dgkA (FIV01_13775).
  Digalactosyl-diacylglycerol => 1,2-Diacyl-3-beta-D-galactosyl-sn-glycerol. Digalactosyl-diacylglycerol + H2O <=> 1,2-Diacyl-3-beta-D-galactosyl-sn-glycerol + D-Galactose (R04470, EC 3.2.1.22). Catalysed by alpha-galactosidase: FIV01_05580.
  D-Glycerate => 2-Phospho-D-glycerate. D-Glycerate + ATP <=> 2-Phospho-D-glycerate + ADP (R08572, EC 2.7.1.165). Catalysed by glycerate 2-kinase: garK (FIV01_17955).
  Acyl-[acyl-carrier protein] => Acyl phosphate. Acyl-[acyl-carrier protein] + Orthophosphate <=> Acyl phosphate + Acyl-carrier protein (R12240, EC 2.3.1.274). Catalysed by phosphate acyltransferase: plsX (FIV01_09880).

Name of this pathway: Glycerolipid metabolism - Vibrio aquimaris
KEGG pathway vaq00561
Class: Metabolism > Lipid metabolism
